Thiamine diphosphate biosynthesis in Rudaeicoccus suwonensis

Class: Cofactor biosynthesis. Proteins placed by automatic annotation (unreviewed entries).

Sub-pathway: thiamine diphosphate from thiamine phosphate
Step 1 of 1: thiamine-phosphate kinase (EC 2.7.4.16). Genes: thiL (BKA23_1028, A0A561E9C0)
  thiamine phosphate + ATP = thiamine diphosphate + ADP [RHEA:15913]
